Target: Kiaa1755
Organism: Rattus norvegicus (translated from human by orthology)
Evidence: text mining, prediction, high-throughput screens or automatic expansion of pathway diagrams; not curated as such by hand
Identifier: F1M4P5

Text-mined or predicted regulation:
1. Transcription factors without a cited paper, each regulates transcription of Kiaa1755: A0A8I5ZMQ8, Egr1, Esr1, Fos, Foxa1, Gata2, Gata3, Hnf4a [PAZAR, DoRothEA confidence D]; A0A8I6GBK7, A6KC47, Fosl1, Hsf1, Nfya, Nfyb, Satb1, Smad3, Usf2, Zfp1007l1, Zfp273l-ps1 [ReMap, DoRothEA confidence D]